Metabolic network rhea_FRATT of Francisella tularensis subsp. tularensis (strain SCHU S4 / Schu 4): one group of reactions.

- H(+) (translocated) <=> H(+) [generic compartment 1]
- cytidine(32) in tRNA + S-sulfanyl-L-cysteinyl-[cysteine desulfurase] + AH2 + ATP <=> L-cysteinyl-[cysteine desulfurase] + 2-thiocytidine(32) in tRNA + diphosphate + AMP + A [generic compartment 1]. Genes: FTT_1042 or FTT_1187
- a tRNA with a 3' CCA end + 2 CTP + ATP <=> 3 diphosphate + a tRNA with a 3' CCACCA end [generic compartment 1]. Genes: FTT_0108c
- [protein]-peptidylproline (omega=0) <=> [protein]-peptidylproline (omega=180) [generic compartment 1]. Genes: FTT_0623

Group: reactions without an EC number
